L-glutamate biosynthesis via GLT pathway in Bimuria novae-zelandiae CBS 107.79

Class: Amino-acid biosynthesis. Proteins placed by automatic annotation (unreviewed entries).

Sub-pathway: L-glutamate from 2-oxoglutarate and L-glutamine (NAD(+) route)
Step 1 of 1: glutamate synthase (NADH) (EC 1.4.1.14). Genes: BU23DRAFT_215530 (A0A6A5V515)
  2 L-glutamate + NAD(+) = L-glutamine + 2-oxoglutarate + NADH + H(+) [RHEA:13753]
